UDP-N-acetyl-alpha-D-glucosamine biosynthesis in Actinoplanes utahensis

Class: Nucleotide-sugar biosynthesis. Proteins placed by automatic annotation (unreviewed entries).

Sub-pathway: UDP-N-acetyl-alpha-D-glucosamine from N-acetyl-alpha-D-glucosamine 1-phosphate
Step 1 of 1: UDP-N-acetylglucosamine diphosphorylase (EC 2.7.7.23); glucosamine-1-phosphate N-acetyltransferase (EC 2.3.1.157). Genes: glmU (MB27_40190, A0A0A6UEB1)
  N-acetyl-alpha-D-glucosamine 1-phosphate + UTP + H(+) = UDP-N-acetyl-alpha-D-glucosamine + diphosphate [RHEA:13509]
  alpha-D-glucosamine 1-phosphate + acetyl-CoA = N-acetyl-alpha-D-glucosamine 1-phosphate + CoA + H(+) [RHEA:13725]
